Organism: Citrus sinensis
Source: SweetorangeCyc enzyme list, placed on PMN pathways by enzyme name (computationally predicted pathway/genome database)

Steps:
1. chorismate => prephenate (EC 5.4.99.5)
   enzyme: chorismate mutase, encoded by ORANGE1.1G006000M.G, ORANGE1.1G035825M.G, ORANGE1.1G025389M.G
2. prephenate + L-aspartate <=> L-arogenate + oxaloacetate (EC 2.6.1.78)
   no enzyme is linked to this step in the database
3. prephenate + L-glutamate <=> L-arogenate + 2-oxoglutarate (EC 2.6.1.79)
   no enzyme is linked to this step in the database
   follows step 1
4. L-arogenate + NAD+ => L-tyrosine + CO2 + NADH (EC 1.3.1.43)
   enzyme: arogenate dehydrogenase, encoded by ORANGE1.1G023897M.G, ORANGE1.1G044593M.G
   follows step 2

Genes (5): ORANGE1.1G006000M.G, ORANGE1.1G035825M.G, ORANGE1.1G025389M.G, ORANGE1.1G023897M.G, ORANGE1.1G044593M.G

Pathway name: L-tyrosine biosynthesis III

Identifier: PWY-6120
Pathway class: L-tyrosine Biosynthesis
Expected taxonomic range: Embryophyta; Fungi; Bacteria
References: PMID 12354106, 4206476, 4379953, 15171683, 2590341

Summary (from the reference record of this pathway):
General Background The three aromatic amino acids, L-tryptophan, L-tyrosine, and L-phenylalanine, derived from the common precursor chorismate, are constituents of proteins, and precursors of many plant secondary metabolites. Two steps are required for conversion of prephenate to L-tyrosine: a dehydrogenation/decarboxylation and a transamination. Two possible routes for this conversion are known. In the route described in tyrosine biosynthesis I the decarboxylation occurs first, resulting in the intermediate 4-hydroxyphenylpyruvate, followed by a transamination to L-tyrosine. In the second route, described here, transamination occurs first, resulting in formation of L-arogenate, which is subsequently decarboxylated to L-tyrosine. While the first route has been confirmed in many microorganisms, including E.coli and yeast, some other bacteria, including cyanobacteria, as well as many plants, employ the arogenate route [PMID 4206476, 3298985]. The two routes have been reported to co-exist in many microorganisms. In addition, the 4-hydroxyphenylpyruvate route cannot be completely ruled out for plants based on these facts: 1) early studies detected prephenate dehydrogenase activity in mung bean shoots [PMID 4379953]. 2) the Arabidopsis arogenate dehydrogenase TyrAAT2 presents a weak prephenate dehydrogenase activity [PMID 12354106], even though the high Km for prephenate and low specific activity of prephenate dehydrogenase reaction indicates the reaction is unlikely physiologically significant. Two types of arogenate dehydrogenase are known, that utilze either NADP+ or NAD+. These two types are described by the pathways tyrosine biosynthesis II and tyrosine biosynthesis III, respectively. About This Pathway The two key reactions in this pathway are catalyzed by the enzymes prephenate aminotransferase and arogenate dehydrogenase, respectively. Arogenate is the branch-point and the immediate precursor for the synthesis of both tyrosine and phenylalanine. Arogenate dehydrogenase is the key enzyme channeling arogenate towards tyrosine synthesis. Its activity is strongly feedback inhibited by tyrosine. The Arabidopsis arogenate dehydrogenase [PMID 12354106], as well as the enzyme from the cyanobacterium Synechocystis sp. PCC 6803 [PMID 15171683], are strictly NADP-dependent (see tyrosine biosynthesis II). The enzymes from maize and the actinobacterium Actinoplanes missouriensis [PMID 2590341] are strictly NAD-dependent.
